Organism: Manihot esculenta
Source: CassavaCyc table of unknown date (computationally predicted pathway/genome database)

Reaction steps:
1. H2O + L-arginine => urea + L-ornithine (EC 3.5.3.1)
   enzyme: arginase, encoded by Manes.01G267300, Manes.05G047100
2. L-ornithine + H+ => putrescine + CO2 (EC 4.1.1.17)
   enzyme: ornithine decarboxylase, encoded by Manes.13G003000, Manes.18G008900

Genes (4): Manes.01G267300, Manes.05G047100, Manes.13G003000, Manes.18G008900

This is the pathway putrescine biosynthesis III

Identifier: PWY-46
Synonyms: ODC pathway
Pathway class: Putrescine Biosynthesis
Part of: superpathway of polyamine biosynthesis II
Linked pathways: putrescine -> spermidine biosynthesis I
Evidence in the reference record: experimental

Summary (from the reference record of this pathway):
General Backround The polyamines (the most common of which are putrescine, spermidine, and spermine) are a group of positively charged organic polycations that are involved in many biological processes, including binding to nucleic acids, stabilizing membranes, and stimulating several enzymes [PMID 3157043, 4873311, 1409623, 2185470]. While it is clear that polyamines are essential for normal cell growth, we still do not fully understand their specific molecular functions in vivo [PMID 3157043]. putrescine and spermidine are found in all life forms, and spermine is found mostly in eukaryotes. putrescine can be formed either directly from L-ornithine by ornithine decarboxylase (ODC) (see putrescine biosynthesis III) or indirectly from L-arginine by arginine decarboxylase (ADC) (see putrescine biosynthesis I and putrescine biosynthesis II). While the ODC pathway was considered the only mammalian pathway for polyamine biosynthesis, recently the presence of the ADC pathway in mammals has been demonstrated [PMID 11804860, 14738999]. In higher plants the presence of both pathways has been known for some time [PMID 11537482]. In bacteria, both pathways are common, and are often found side by side in the same organism [PMID 3157043]. About This Pathway In the ODC pathway putrescine is generated in a single reaction from L-ornithine by the enzyme ornithine decarboxylase. L-ornithine can be decarboxylated into putrescine for two purposes - either anabolically, for the generation of putrescine as a polyamine on its own, or as a precursor of spermidine, or catabolically, as a carbon and nitrogen source. Catabolic L-ornithine degradation is illustrated in the pathway superpathway of ornithine degradation. Enteric bacteria possess two forms of ornithine decarboxylase, a biosynthetic (or constitutive) form (for example, ornithine decarboxylase, biosynthetic), apparently present in all strains of Escherichia coli, and a biodegradative (or inducible) form (for example, ornithine decarboxylase, degradative), which is present in only some strains of Escherichia coli [PMID 3157043, 1939141]. Other organisms, such as Pseudomonas aeruginosa appear to have only a single ornithine decarboxylase, which is regulated in a complex manner to ensure proper expression for both polyamine biosynthesis and catabolism. Biosynthetic ornithine decarboxylase is inhibited by both putrescine and spermidine, and is activated by GTP and other nucleotides [PMID 4370496]. A synthetic compound, difluoromethylornithine, is a very potent mechanism-based (suicide) irreversible inhibitor of most ornithine decarboxylases, which has attracted much attention [PMID 6421528]. Interestingly, the Escherichia coli K-12 enzyme is completely immune to this inhibitor [PMID 6800359]. The formation of putrescine by the catalytic action of ornithine decarboxylase in Saccharomyces cerevisiae has been determined utilizing null mutants of the encoding gene (Δspe1) which are unable to grow but can be rescued by addition of polyamines to the growth medium [PMID 7929015, 7492339]. The regulation of the ornithine decarboxylase activity in yeast has been proposed to occur via an antizyme-like mechanism which controls the degradation of the enzyme [PMID 11535806].
